EMBL GEMs Arcanobacterium phocae DSM 10002: Carbohydrates and related molecules
Organism: Arcanobacterium phocae DSM 10002
3 reactions and 1 gene.
The model file names no subsystems; reactions are grouped by the subsystem or pathway that their identifiers have in BiGG, VMH, KEGG or MetaCyc, so a group may be only a fragment of its pathway.

- L-Arabinose + H+ + NADPH ⇌ NADP+ + L Arabinitol in the cytosol. Arabinose reductase (EC 1.1.1.2, 1.1.1.21), encoded by BLT51_RS02415 [WP_091279482_1].
- ATP + 2-Inosose → ADP + Dihydroxyacetone phosphate + 2 H+ + Malonate semialdehyde in the cytosol. Inositol catabolic reactions  lumped, no gene assigned.
- 2-Methylcitrate ⇌ Methylisocitrate in the cytosol. Methyl cis aconitase, no gene assigned.